Organism: Cardamine hirsuta
Source: MapMan bin assignment (PLAZA 5.0)

Genes assigned to this bin (2):
- CARHR149890
- CARHR271950

MapMan bin: External stimuli response > light > UV-A/blue light > phototropin-mediated photoperception > phototropin photoreceptor
Identifier: 26.1.2.2.1
Parent bin: External stimuli response > light > UV-A/blue light > phototropin-mediated photoperception
